Organism: Labilibaculum antarcticum. Proteins placed by automatic annotation (unreviewed entries).

Sub-pathway: 7,8-diaminononanoate from 8-amino-7-oxononanoate (SAM route)
Step 1 of 1: adenosylmethionine--8-amino-7-oxononanoate transaminase (EC 2.6.1.62). Genes: bioA (ALGA_4004, A0A1Y1CPD5)
  (8S)-8-amino-7-oxononanoate + S-adenosyl-L-methionine = S-adenosyl-4-methylsulfanyl-2-oxobutanoate + (7R,8S)-7,8-diammoniononanoate [RHEA:16861]

Sub-pathway: biotin from 7,8-diaminononanoate
Step 1 of 2: dethiobiotin synthase (EC 6.3.3.3). Genes: bioD (ALGA_4008, A0A1Y1CPV5)
  (7R,8S)-7,8-diammoniononanoate + CO2 + ATP = (4R,5S)-dethiobiotin + ADP + phosphate + 3 H(+) [RHEA:15805]
  (7R,8S)-8-amino-7-(carboxyamino)nonanoate + ATP = (4R,5S)-dethiobiotin + ADP + phosphate + H(+) [RHEA:63684]
Step 2 of 2: biotin synthase (EC 2.8.1.6). Genes: bioB (ALGA_1051, A0A1Y1CGD4)
  (4R,5S)-dethiobiotin + (sulfur carrier)-SH + 2 reduced [2Fe-2S]-[ferredoxin] + 2 S-adenosyl-L-methionine = (sulfur carrier)-H + biotin + 2 5'-deoxyadenosine + 2 L-methionine + 2 oxidized [2Fe-2S]-[ferredoxin] [RHEA:22060]

Not placed at a step:
Member: malonyl-[acyl-carrier protein] O-methyltransferase (EC 2.1.1.197). Genes: bioC (ALGA_4007, A0A1Y1CPB0)
  malonyl-[ACP] + S-adenosyl-L-methionine = malonyl-[ACP] methyl ester + S-adenosyl-L-homocysteine [RHEA:17105]

Pathway: biotin biosynthesis (cofactor biosynthesis) in Labilibaculum antarcticum.
